Organism: Lysobacter concretionis Ko07 = DSM 16239. Proteins placed by automatic annotation (unreviewed entries).

Other members. Genes: N792_08715 (A0A0A0EN96)

Pathway: poly-(R)-3-hydroxybutanoate biosynthesis (biopolymer metabolism) in Lysobacter concretionis Ko07 = DSM 16239.
